Organism: Rhodoplanes Z2-YC6860, genome GCF_001579845.1 (Alphaproteobacteria); 2 of 7 orthologous groups of one pathway present.

- DotF, Type IVB secretion/DNA transfer system protein DotF/IcmG (COG6037): RHPLAN_RS00390 (WP_068012905.1, 315 aa)
- DotG, Type IVB secretion/DNA transfer system protein DotG/IcmE, contains pentapeptide repeats (COG1357): RHPLAN_RS11605 (WP_210180575.1, 256 aa), RHPLAN_RS35885 (WP_068029144.1, 258 aa), RHPLAN_RS39310 (WP_198164858.1, 273 aa)
Not found in this genome: DotC (COG6034), DotD (COG6035), DotE (COG6036), DotH (COG6038), DotN (COG6039)

Pathway or system: Type IVB secretion/DNA transfer system.
